Organism: Paramesorhizobium salinisoli. Proteins placed by automatic annotation (unreviewed entries).

Sub-pathway: 5-phospho-alpha-D-ribose 1-diphosphate from D-ribose 5-phosphate (route I)
Step 1 of 1: ribose-phosphate diphosphokinase (EC 2.7.6.1). Genes: prs (DUT91_01810, A0A368KBU4)
  D-ribose 5-phosphate + ATP = 5-phospho-alpha-D-ribose 1-diphosphate + AMP + H(+) [RHEA:15609]

Sub-pathway: 5-phospho-alpha-D-ribose 1-diphosphate from D-ribose 5-phosphate (route II)
Step 3 of 3: ribose 1,5-bisphosphate phosphokinase (EC 2.7.4.23). Genes: phnN (DUT91_15715, A0A368K0J8), phnN (DUT91_00585, A0A368K943)
  alpha-D-ribose 1,5-bisphosphate + ATP = 5-phospho-alpha-D-ribose 1-diphosphate + ADP [RHEA:20109]

Not placed at a step:
Member: phosphopentomutase (EC 5.4.2.7). Genes: deoB (DUT91_06135, A0A368K6L3)
  alpha-D-ribose 1-phosphate = D-ribose 5-phosphate [RHEA:18793]
  2-deoxy-alpha-D-ribose 1-phosphate = 2-deoxy-D-ribose 5-phosphate [RHEA:27658]

Pathway: 5-phospho-alpha-D-ribose 1-diphosphate biosynthesis (metabolic intermediate biosynthesis) in Paramesorhizobium salinisoli.
